# RNA processing > RNA export > TREX/THO ribonucleoparticle (RNP) trafficking complex > regulatory protein (ZC11A) of mRNA export

Organism: Lotus japonicus
Source: MapMan bin assignment (MapMan store resource 543)

Genes assigned to this bin (2):
- lotjagi4g1v0017400
- lotjagi4g1v0269100

Identifier: 16.3.2.6
Parent bin: RNA processing > RNA export > TREX/THO ribonucleoparticle (RNP) trafficking complex
